Pathway: Lysine biosynthesis - Pseudothermotoga hypogea
KEGG pathway phy00300
Organism: Pseudothermotoga hypogea (Prokaryotes > Bacteria > Thermotogota > Pseudothermotoga)
Projected from a reference pathway through KEGG orthologs, so not all of it need apply to this organism.
Class: Metabolism > Amino acid metabolism

[Lysine biosynthesis, DAP dehydrogenase pathway, aspartate => lysine (module M00526, complete in this genome)]
(1) L-Aspartate => 4-Phospho-L-aspartate. ATP + L-Aspartate <=> ADP + 4-Phospho-L-aspartate (R00480, EC 2.7.2.4). Catalysed by bifunctional aspartokinase / homoserine dehydrogenase 1: AJ81_01630.
(2) 4-Phospho-L-aspartate => L-Aspartate 4-semialdehyde. L-Aspartate 4-semialdehyde + Orthophosphate + NADP+ <=> 4-Phospho-L-aspartate + NADPH + H+ (R02291, EC 1.2.1.11). Catalysed by aspartate-semialdehyde dehydrogenase: AJ81_01650.
(3) L-Aspartate 4-semialdehyde => (2S,4S)-4-Hydroxy-2,3,4,5-tetrahydrodipicolinate. L-Aspartate 4-semialdehyde + Pyruvate <=> (2S,4S)-4-Hydroxy-2,3,4,5-tetrahydrodipicolinate + H2O (R10147, EC 4.3.3.7). Catalysed by 4-hydroxy-tetrahydrodipicolinate synthase: AJ81_05030, AJ81_09540, AJ81_08570, AJ81_05865.
(4) (2S,4S)-4-Hydroxy-2,3,4,5-tetrahydrodipicolinate => 2,3,4,5-Tetrahydrodipicolinate. 2,3,4,5-Tetrahydrodipicolinate + NAD+ + H2O <=> (2S,4S)-4-Hydroxy-2,3,4,5-tetrahydrodipicolinate + NADH + H+ (R04198, EC 1.17.1.8). Catalysed by 4-hydroxy-tetrahydrodipicolinate reductase: AJ81_08575. Alternatively: 2,3,4,5-Tetrahydrodipicolinate + NADP+ + H2O <=> (2S,4S)-4-Hydroxy-2,3,4,5-tetrahydrodipicolinate + NADPH + H+ (R04199, EC 1.17.1.8). Catalysed by 4-hydroxy-tetrahydrodipicolinate reductase: AJ81_08575.
(5) 2,3,4,5-Tetrahydrodipicolinate => L-2-Amino-6-oxoheptanedioate. L-2-Amino-6-oxoheptanedioate <=> 2,3,4,5-Tetrahydrodipicolinate + H2O (R04336). Non-enzymatic.
(6) L-2-Amino-6-oxoheptanedioate <=> meso-2,6-Diaminoheptanedioate. meso-2,6-Diaminoheptanedioate + NADP+ + H2O <=> L-2-Amino-6-oxoheptanedioate + Ammonia + NADPH + H+ (R02755, EC 1.4.1.16). Catalysed by diaminopimelate dehydrogenase: AJ81_04975.
(7) meso-2,6-Diaminoheptanedioate => L-Lysine. meso-2,6-Diaminoheptanedioate <=> L-Lysine + CO2 (R00451, EC 4.1.1.20). Catalysed by diaminopimelate decarboxylase: AJ81_01560.

[Lysine biosynthesis, acetyl-DAP pathway, aspartate => lysine (module M00525, partly present)]
(1) L-Aspartate => 4-Phospho-L-aspartate. Reaction R00480 (AJ81_01630), as in step 1 of module M00526.
(2) 4-Phospho-L-aspartate => L-Aspartate 4-semialdehyde. Reaction R02291 (AJ81_01650), as in step 2 of module M00526.
(3) L-Aspartate 4-semialdehyde => (2S,4S)-4-Hydroxy-2,3,4,5-tetrahydrodipicolinate. Reaction R10147 (AJ81_05030, AJ81_09540, AJ81_08570, AJ81_05865), as in step 3 of module M00526.
(4) (2S,4S)-4-Hydroxy-2,3,4,5-tetrahydrodipicolinate => 2,3,4,5-Tetrahydrodipicolinate. Reaction R04198 (AJ81_08575), as in step 4 of module M00526. Alternatively: Reaction R04199 (AJ81_08575), as in step 4 of module M00526.
(5) 2,3,4,5-Tetrahydrodipicolinate => N-Acetyl-L-2-amino-6-oxopimelate. 2,3,4,5-Tetrahydrodipicolinate + Acetyl-CoA + H2O <=> N-Acetyl-L-2-amino-6-oxopimelate + CoA (R04364, EC 2.3.1.89). Catalysed by tetrahydrodipicolinate N-acetyltransferase: AJ81_03290.
(6) N-Acetyl-L-2-amino-6-oxopimelate => N6-Acetyl-LL-2,6-diaminoheptanedioate. Reaction R04467. No gene is listed for this step.
(7) N6-Acetyl-LL-2,6-diaminoheptanedioate <=> LL-2,6-Diaminoheptanedioate. N6-Acetyl-LL-2,6-diaminoheptanedioate + H2O <=> Acetate + LL-2,6-Diaminoheptanedioate (R02733, EC 3.5.1.47). Catalysed by N-acetyldiaminopimelate deacetylase: AJ81_03280.
(8) LL-2,6-Diaminoheptanedioate <=> meso-2,6-Diaminoheptanedioate (R02735, EC 5.1.1.7). Catalysed by diaminopimelate epimerase: AJ81_07065.
(9) meso-2,6-Diaminoheptanedioate => L-Lysine. Reaction R00451 (AJ81_01560), as in step 7 of module M00526.

[Lysine biosynthesis, succinyl-DAP pathway, aspartate => lysine (module M00016, partly present)]
(1) L-Aspartate => 4-Phospho-L-aspartate. Reaction R00480 (AJ81_01630), as in step 1 of module M00526.
(2) 4-Phospho-L-aspartate => L-Aspartate 4-semialdehyde. Reaction R02291 (AJ81_01650), as in step 2 of module M00526.
(3) L-Aspartate 4-semialdehyde => (2S,4S)-4-Hydroxy-2,3,4,5-tetrahydrodipicolinate. Reaction R10147 (AJ81_05030, AJ81_09540, AJ81_08570, AJ81_05865), as in step 3 of module M00526.
(4) (2S,4S)-4-Hydroxy-2,3,4,5-tetrahydrodipicolinate => 2,3,4,5-Tetrahydrodipicolinate. Reaction R04198 (AJ81_08575), as in step 4 of module M00526. Alternatively: Reaction R04199 (AJ81_08575), as in step 4 of module M00526.
(5) 2,3,4,5-Tetrahydrodipicolinate => N-Succinyl-2-L-amino-6-oxoheptanedioate. Reaction R04365. No gene is listed for this step.
(6) N-Succinyl-2-L-amino-6-oxoheptanedioate <=> N-Succinyl-LL-2,6-diaminoheptanedioate. N-Succinyl-LL-2,6-diaminoheptanedioate + 2-Oxoglutarate <=> N-Succinyl-2-L-amino-6-oxoheptanedioate + L-Glutamate (R04475, EC 2.6.1.17). Catalysed by acetylornithine/N-succinyldiaminopimelate aminotransferase: AJ81_04930, AJ81_03285.
(7) N-Succinyl-LL-2,6-diaminoheptanedioate => LL-2,6-Diaminoheptanedioate. N-Succinyl-LL-2,6-diaminoheptanedioate + H2O <=> Succinate + LL-2,6-Diaminoheptanedioate (R02734, EC 3.5.1.18). Catalysed by succinyl-diaminopimelate desuccinylase: AJ81_10280.
(8) LL-2,6-Diaminoheptanedioate <=> meso-2,6-Diaminoheptanedioate. Reaction R02735 (AJ81_07065), as in step 8 of module M00525.
(9) meso-2,6-Diaminoheptanedioate => L-Lysine. Reaction R00451 (AJ81_01560), as in step 7 of module M00526.

[Further reactions]
  2-Oxoadipate <=> L-2-Aminoadipate. L-2-Aminoadipate + 2-Oxoglutarate <=> 2-Oxoadipate + L-Glutamate (R01939, EC 2.6.1.39). Catalysed by 2-aminoadipate transaminase: AJ81_02975.
  meso-2,6-Diaminoheptanedioate => UDP-N-acetylmuramoyl-L-alanyl-gamma-D-glutamyl-meso-2,6-diaminopimelate. ATP + UDP-N-acetylmuramoyl-L-alanyl-D-glutamate + meso-2,6-Diaminoheptanedioate <=> ADP + Orthophosphate + UDP-N-acetylmuramoyl-L-alanyl-gamma-D-glutamyl-meso-2,6-diaminopimelate (R02788, EC 6.3.2.13). Catalysed by UDP-N-acetylmuramoyl-L-alanyl-D-glutamate--2,6-diaminopimelate ligase: AJ81_03060.
  UDP-N-acetylmuramoyl-L-alanyl-gamma-D-glutamyl-meso-2,6-diaminopimelate => UDP-N-acetylmuramoyl-L-alanyl-D-glutamyl-6-carboxy-L-lysyl-D-alanyl-D-alanine. ATP + UDP-N-acetylmuramoyl-L-alanyl-gamma-D-glutamyl-meso-2,6-diaminopimelate + D-Alanyl-D-alanine <=> ADP + Orthophosphate + UDP-N-acetylmuramoyl-L-alanyl-D-glutamyl-6-carboxy-L-lysyl-D-alanyl-D-alanine (R04617, EC 6.3.2.10). Catalysed by UDP-N-acetylmuramoyl-tripeptide--D-alanyl-D-alanine ligase: AJ81_03065.
  L-Homoserine <=> L-Aspartate 4-semialdehyde. L-Homoserine + NAD+ <=> L-Aspartate 4-semialdehyde + NADH + H+ (R01773, EC 1.1.1.3). Catalysed by bifunctional aspartokinase / homoserine dehydrogenase 1: AJ81_01630.
  L-Homoserine <=> L-Aspartate 4-semialdehyde. L-Homoserine + NADP+ <=> L-Aspartate 4-semialdehyde + NADPH + H+ (R01775, EC 1.1.1.3). Catalysed by bifunctional aspartokinase / homoserine dehydrogenase 1: AJ81_01630.

[Compounds on the reference map, across all species]
Acetyl-CoA; 2-Oxoglutarate; L-Lysine; L-Aspartate; L-Homoserine; 2-Oxoadipate; L-Aspartate 4-semialdehyde; N6-(L-1,3-Dicarboxypropyl)-L-lysine; LL-2,6-Diaminoheptanedioate; meso-2,6-Diaminoheptanedioate; L-2-Aminoadipate; (R)-2-Hydroxybutane-1,2,4-tricarboxylate; 4-Phospho-L-aspartate; L-2-Amino-6-oxoheptanedioate; 2,3,4,5-Tetrahydrodipicolinate; (Z)-But-1-ene-1,2,4-tricarboxylate; L-2-Aminoadipate 6-semialdehyde; N6-Acetyl-LL-2,6-diaminoheptanedioate; N-Succinyl-LL-2,6-diaminoheptanedioate; N-Succinyl-2-L-amino-6-oxoheptanedioate; UDP-N-acetylmuramoyl-L-alanyl-gamma-D-glutamyl-meso-2,6-diaminopimelate; UDP-N-acetylmuramoyl-L-alanyl-D-glutamyl-6-carboxy-L-lysyl-D-alanyl-D-alanine; alpha-Aminoadipoyl-S-acyl enzyme; N-Acetyl-L-2-amino-6-oxopimelate; L-2-Aminoadipate adenylate; Homoisocitrate; L-Pyrrolysine; LysW-gamma-L-alpha-aminoadipate; LysW-gamma-L-alpha-aminoadipyl 6-phosphate; LysW-gamma-L-alpha-aminoadipate 6-semialdehyde; LysW-gamma-L-lysine; (2S,4S)-4-Hydroxy-2,3,4,5-tetrahydrodipicolinate; (2R,3R)-3-Methylornithine; (2R,3R)-3-Methylornithinyl-N6-lysine; (2R,3R)-3-Methylglutamyl-5-semialdehyde-N6-lysine

[Modules complete in this genome]
  Lysine biosynthesis, DAP dehydrogenase pathway, aspartate => lysine (M00526)

[Related pathways]
  Glycolysis / Gluconeogenesis; Citrate cycle (TCA cycle); Alanine, aspartate and glutamate metabolism; Glycine, serine and threonine metabolism; Lysine degradation; Peptidoglycan biosynthesis; Pyruvate metabolism
